Organism: Flaviflexus salsibiostraticola. Proteins placed by automatic annotation (unreviewed entries).

Member: glycine hydroxymethyltransferase (EC 2.1.2.1). Genes: glyA (EJO69_04605, A0A3S8ZC42)
  (6R)-5,10-methylene-5,6,7,8-tetrahydrofolate + glycine + H2O = (6S)-5,6,7,8-tetrahydrofolate + L-serine [RHEA:15481]
Member: methylenetetrahydrofolate reductase (NADH) (EC 1.5.1.54); methylenetetrahydrofolate reductase [NAD(P)H] (EC 1.5.1.20). Genes: EJO69_07340 (A0A3S8Z9D9)
  (6S)-5-methyl-5,6,7,8-tetrahydrofolate + NAD(+) = (6R)-5,10-methylene-5,6,7,8-tetrahydrofolate + NADH + H(+) [RHEA:19821]
Member: methylenetetrahydrofolate dehydrogenase (NADP(+)) (EC 1.5.1.5); methenyltetrahydrofolate cyclohydrolase (EC 3.5.4.9). Genes: folD (EJO69_04600, A0A3Q8WT20)
  (6R)-5,10-methylene-5,6,7,8-tetrahydrofolate + NADP(+) = (6R)-5,10-methenyltetrahydrofolate + NADPH [RHEA:22812]
  (6R)-5,10-methenyltetrahydrofolate + H2O = (6R)-10-formyltetrahydrofolate + H(+) [RHEA:23700]

Pathway: tetrahydrofolate interconversion (one-carbon metabolism) in Flaviflexus salsibiostraticola.
